A KEGG organism pathway
Organism: Achromobacter aegrifaciens (Prokaryotes > Bacteria > Betaproteobacteria > Achromobacter)
Genes are placed on KEGG's reference pathway by orthology. The organism may not use every step.

Reaction sequence 1
1) D-Galactonate => 2-Dehydro-3-deoxy-D-galactonate. D-Galactonate <=> 2-Dehydro-3-deoxy-D-galactonate + H2O (R03033, EC 4.2.1.6). Catalysed by galactonate dehydratase: dgoD (RA224_03310).
2) 2-Dehydro-3-deoxy-D-galactonate => 2-Dehydro-3-deoxy-6-phospho-D-galactonate. ATP + 2-Dehydro-3-deoxy-D-galactonate <=> ADP + 2-Dehydro-3-deoxy-6-phospho-D-galactonate (R03387, EC 2.7.1.58). Catalysed by 2-dehydro-3-deoxygalactonokinase: RA224_03320.
3) 2-Dehydro-3-deoxy-6-phospho-D-galactonate => D-Glyceraldehyde 3-phosphate. 2-Dehydro-3-deoxy-6-phospho-D-galactonate <=> Pyruvate + D-Glyceraldehyde 3-phosphate (R01064, EC 4.1.2.21). Catalysed by 2-dehydro-3-deoxyphosphogalactonate aldolase: RA224_03315.
4) D-Glyceraldehyde 3-phosphate => 3-Phospho-D-glyceroyl phosphate. D-Glyceraldehyde 3-phosphate + Orthophosphate + NAD+ <=> 3-Phospho-D-glyceroyl phosphate + NADH + H+ (R01061, EC 1.2.1.12). Catalysed by glyceraldehyde 3-phosphate dehydrogenase (phosphorylating): gap (RA224_07050).
5) 3-Phospho-D-glyceroyl phosphate => 3-Phospho-D-glycerate. ATP + 3-Phospho-D-glycerate <=> ADP + 3-Phospho-D-glyceroyl phosphate (R01512, EC 2.7.2.3). Catalysed by phosphoglycerate kinase: RA224_07055.

Reaction sequence 2 (genes listed for only part of it)
1) D-Galactose <=> alpha-D-Galactose (R10619, EC 5.1.3.3). Catalysed by aldose 1-epimerase: RA224_10130.
2) alpha-D-Galactose => alpha-D-Galactose 1-phosphate. Reaction R01092. No gene is listed for this step.
3) alpha-D-Galactose 1-phosphate + UDP-glucose <=> UDP-alpha-D-galactose + D-Glucose 1-phosphate. Reaction R00955. No gene is listed for this step.
4) UDP-alpha-D-galactose <=> UDP-glucose. UDP-glucose <=> UDP-alpha-D-galactose (R00291, EC 5.1.3.2). Catalysed by UDP-glucose 4-epimerase: galE (RA224_10710).

Further reactions
  D-Glucose 1-phosphate <=> UDP-glucose. UTP + D-Glucose 1-phosphate <=> Diphosphate + UDP-glucose (R00289, EC 2.7.7.9). Catalysed by UTP--glucose-1-phosphate uridylyltransferase: galU (RA224_27330).
  D-Glucose 1-phosphate <=> alpha-D-Glucose 6-phosphate (R00959, EC 5.4.2.2). Catalysed by phosphomannomutase / phosphoglucomutase: RA224_04685, RA224_10700.

Name of this pathway: Galactose metabolism - Achromobacter aegrifaciens
KEGG pathway aaeg00052
Class: Metabolism > Carbohydrate metabolism

Modules complete in this genome
  Galactonate degradation, De Ley-Doudoroff pathway, galactonate => glycerate-3P (M00552)
